Organism: Drosophila albomicans. Proteins placed by automatic annotation (unreviewed entries).

Sub-pathway: FMN from riboflavin (ATP route)
Step 1 of 1: riboflavin kinase (EC 2.7.1.26). Genes: LOC117575641 (A0A6P8XH91)
  riboflavin + ATP = FMN + ADP + H(+) [RHEA:14357]

Pathway: FMN biosynthesis (cofactor biosynthesis) in Drosophila albomicans.
